Sphingolipid metabolism - Novosphingobium decolorationis
KEGG pathway ndr00600
Organism: Novosphingobium decolorationis (Prokaryotes > Bacteria > Alphaproteobacteria > Novosphingobium)
Genes are placed on KEGG's reference pathway by orthology. The organism may not use every step.
Only part of this genome's gene assignments is listed here.
Class: Metabolism > Lipid metabolism

Reactions:
  Digalactosylceramide => Galactosylceramide. Digalactosylceramide + H2O <=> Galactosylceramide + D-Galactose (R04019, EC 3.2.1.22). Catalysed by alpha-galactosidase: HT578_09460.
  Lactosylceramide => Glucosylceramide. Lactosylceramide + H2O <=> Glucosylceramide + D-Galactose (R03355, EC 3.2.1.23). Catalysed by beta-galactosidase: HT578_19640, HT578_19785.
  alpha-D-Galactosyl-(1->4)-beta-D-galactosyl-(1->4)-beta-D-glucosyl-(1<->1)-ceramide => Lactosylceramide. alpha-D-Galactosyl-(1->4)-beta-D-galactosyl-(1->4)-beta-D-glucosyl-(1<->1)-ceramide + H2O <=> D-Galactose + Lactosylceramide (R03618, EC 3.2.1.22). Catalysed by alpha-galactosidase: HT578_09460.
